Organism: Setaria viridis
Source: MapMan bin assignment (PLAZA 5.0)

Genes assigned to this bin (2):
- LOC117862255 (26S proteasome non-ATPase regulatory subunit 8 homolog A)
- LOC117863683 (26S proteasome non-ATPase regulatory subunit 8 homolog A)

MapMan bin: Protein homeostasis > ubiquitin-proteasome system > 26S proteasome > 19S regulatory particle > non-ATPase components > regulatory component RPN12
Identifier: 19.2.5.2.2.11
Parent bin: Protein homeostasis > ubiquitin-proteasome system > 26S proteasome > 19S regulatory particle > non-ATPase components
